Path2Models BMID000000141431: D-Glutamine and D-glutamate metabolism
Organism: Selaginella moellendorffii
3 reactions and 13 genes.
The model assigns no subsystems; reactions are grouped by the KEGG pathway of their KEGG reaction, so a group may be only a fragment of its pathway. Arrows are two-way because the pipeline did not curate directions.

reaction | equation | compartment | EC | gene rule | PMID
MNXR32746_i: L-Glutamine amidohydrolase | H2O + L-glutamine zwitterion <-> NH4(+) + L-glutamate | intracellular | 1.4.1.13, 1.4.7.1, 3.5.1.2, 3.5.1.38, 4.3.3.6, 6.3.5.4, 6.3.5.5 | LOC9639391 or LOC9636392 or LOC9650205 or LOC9654096 | -
MNXR32818_i: L-glutamate:NAD+ oxidoreductase (deaminating) | H2O + NAD(+) + L-glutamate <-> H(+) + NADH(2-) + NH4(+) + 2-oxoglutarate | intracellular | 1.4.1.2, 1.4.1.3, 1.4.1.4 | LOC9658834 or LOC9645428 or LOC9661166 or LOC9645745 or LOC9634386 or LOC9661165 or LOC9631404 or LOC9659847 or LOC9637316 | -
MNXR33333_i: L-Glutamate:NADP+ oxidoreductase (deaminating) | H2O + NADP(+) + L-glutamate <-> H(+) + NH4(+) + 2-oxoglutarate + NADPH | intracellular | 1.4.1.13, 1.4.1.2, 1.4.1.3, 1.4.1.4 | LOC9658834 or LOC9645428 or LOC9661166 or LOC9645745 or LOC9634386 or LOC9661165 or LOC9631404 or LOC9659847 or LOC9637316 | -